Purine nucleoside salvage in Thermomonas aquatica

Class: Purine metabolism. Proteins placed by automatic annotation (unreviewed entries).

Member: purine-nucleoside phosphorylase (EC 2.4.2.1). Genes: FHQ07_02995 (A0A5B7ZP81)
  a purine D-ribonucleoside + phosphate = a purine nucleobase + alpha-D-ribose 1-phosphate [RHEA:19805]
